Pathway: Cobalamin transport and metabolism - Panthera leo (lion)
KEGG pathway plez04980
Organism: Panthera leo (lion) (Eukaryotes > Animals > Mammals > Carnivora)
Derived from the reference map by orthology, which does not show that the pathway is active here.
Class: Organismal Systems > Digestive system

## Interactions and regulation (reference wiring, genes placed by orthology)
  TCN1 binds Cyanocobalamin/Methylcobalamin/Cobamide coenzyme.
  ZNF143/ZNF76 is linked to THAP11 (relation type not given).
  MMAB activates Cob(II)alamin by binding.
  Cobamide coenzyme activates MMUT.
  Cobamide coenzyme binds MMAA.
  MMAA binds MMUT.
  CBLIF binds Cyanocobalamin/Methylcobalamin/Cobamide coenzyme.
  TCN2 binds Cyanocobalamin/Methylcobalamin/Cobamide coenzyme.
  TCN2 binds CD320.
  CD320 binds TCN2.
  TCN2 dissociates from Cyanocobalamin/Methylcobalamin/Cobamide coenzyme.
  Hydroxocobalamin/Cyanocobalamin/Methylcobalamin activates MMACHC by binding.
  Cob(II)alamin binds MMADHC.
  Cob(II)alamin activates MMADHC by binding.
  MMADHC changes state to Cob(II)alamin.

## Genes
  MTR (122202737): 5-methyltetrahydrofolate--homocysteine methyltransferase [K00548; EC 2.1.1.13]
  MMAB (122203398): cob(I)alamin adenosyltransferase [K00798; EC 2.5.1.17]
  MMUT (122220002): methylmalonyl-CoA mutase [K01847; EC 5.4.99.2]
  ABCD4 (122222932): ATP-binding cassette, subfamily D (ALD), member 4 [K05678; EC 7.6.2.8]
  CD320 (122213869): CD320 antigen [K06734]
  MMAA (122217819): GTPase [K07588; EC 3.6.5.-]
  PRDX1 (122226926): peroxiredoxin 1 [K13279; EC 1.11.1.24]
  CBLIF (122199417): gastric intrinsic factor [K14615]
  LMBRD1 (122220065): LMBR1 domain-containing protein 1 [K14617]
  MMACHC (122226925): cyanocobalamin reductase (cyanide-eliminating) / alkylcobalamin dealkylase [K14618; EC 1.16.1.6, 2.5.1.151]
  TCN2 (122203009): transcobalamin-2 [K14619]
  ZNF143 (122199402): zinc finger protein 143/76 [K20828]
  ZNF76 (122219813): zinc finger protein 143/76 [K20828]
  THAP11 (122208977): THAP domain-containing protein 11 [K23211]
  TCN1 (122199413): transcobalamin-1 [K25741]
  MMADHC (122226109): cobalamin trafficking protein CblD [K26006]
